Ether lipid metabolism - Salmo trutta (river trout)
KEGG pathway stru00565
Organism: Salmo trutta (river trout) (Eukaryotes > Animals > Fishes > other Teleostei)
Derived from the reference map by orthology, which does not show that the pathway is active here.
Class: Metabolism > Lipid metabolism

Reactions
  1-(1-Alkenyl)-sn-glycero-3-phosphocholine => sn-Glycero-3-phosphocholine. 1-(1-Alkenyl)-sn-glycero-3-phosphocholine + H2O <=> Aldehyde + sn-Glycero-3-phosphocholine (R02745, EC 3.3.2.2). Catalysed by alkenylglycerophosphocholine hydrolase: 115171865, tmem86a (115197185), 115207629.
  sn-Glycero-3-phosphoethanolamine => 1-(1-Alkenyl)-sn-glycero-3-phosphoethanolamine. 1-(1-Alkenyl)-sn-glycero-3-phosphoethanolamine + H2O <=> Aldehyde + sn-Glycero-3-phosphoethanolamine (R03415, EC 3.3.2.2). Catalysed by alkenylglycerophosphocholine hydrolase: 115171865, tmem86a, 115207629.
  1-(1-Alkenyl)-sn-glycero-3-phosphoethanolamine => O-1-Alk-1-enyl-2-acyl-sn-glycero-3-phosphoethanolamine. Acyl-CoA + 1-(1-Alkenyl)-sn-glycero-3-phosphoethanolamine <=> CoA + O-1-Alk-1-enyl-2-acyl-sn-glycero-3-phosphoethanolamine (R04413, EC 2.3.1.121). Catalysed by lysophospholipid acyltransferase: lpcat4 (115194578), 115198535.
  O-1-Alk-1-enyl-2-acyl-sn-glycero-3-phosphoethanolamine => 1-(1-Alkenyl)-sn-glycero-3-phosphoethanolamine. O-1-Alk-1-enyl-2-acyl-sn-glycero-3-phosphoethanolamine + H2O <=> 1-(1-Alkenyl)-sn-glycero-3-phosphoethanolamine + Carboxylate (R07379, EC 3.1.1.4). Catalysed by secretory phospholipase A2: pla2g12b (115155857), 115163411, 115164493, 115164645, 115171168, 115177963, 115178644, 115178659, 115191733, 115198616, 115199994, 115199995, 115202290, 115204156, 115206327, 115208664; phospholipase B1, membrane-associated: 115162797, si:dkey-177p2.18 (115174395), 115174567, 115183108; cytosolic phospholipase A2: pla2g4ab (115158767), 115169910, 115192191, pla2g4f.1 (115193835), 115194414, 115194416, 115194417, 115194418; calcium-independent phospholipase A2: 115147472, 115177739.
  1-(1-Alkenyl)-sn-glycero-3-phosphoethanolamine => 1-(1-Alkenyl)-sn-glycerol. 1-(1-Alkenyl)-sn-glycero-3-phosphoethanolamine + H2O <=> 1-(1-Alkenyl)-sn-glycerol + Ethanolamine phosphate (R07380, EC 3.1.4.-). Catalysed by ectonucleotide pyrophosphatase/phosphodiesterase family member 6: enpp6 (115205513).
  1-(1-Alkenyl)-sn-glycero-3-phosphoethanolamine => 1-(1-Alkenyl)-sn-glycero-3-phosphate. 1-(1-Alkenyl)-sn-glycero-3-phosphoethanolamine + H2O <=> 1-(1-Alkenyl)-sn-glycero-3-phosphate + Ethanolamine (R07388, EC 3.1.4.39). Catalysed by ectonucleotide pyrophosphatase/phosphodiesterase family member 2: enpp2l (115173583).
  O-1-Alk-1-enyl-2-acyl-sn-glycero-3-phosphoethanolamine <=> 1-Alkenyl-2-acylglycerol. O-1-Alk-1-enyl-2-acyl-sn-glycero-3-phosphoethanolamine + CMP <=> 1-Alkenyl-2-acylglycerol + CDP-ethanolamine (R07384, EC 2.7.8.1). Catalysed by ethanolaminephosphotransferase: selenoi (115180835); choline/ethanolamine phosphotransferase: 115166062, 115168957.
  O-1-Alk-1-enyl-2-acyl-sn-glycero-3-phosphoethanolamine => 2-Acyl-1-(1-alkenyl)-sn-glycero-3-phosphate. O-1-Alk-1-enyl-2-acyl-sn-glycero-3-phosphoethanolamine + H2O <=> 2-Acyl-1-(1-alkenyl)-sn-glycero-3-phosphate + Ethanolamine (R07385, EC 3.1.4.4). Catalysed by phospholipase D1/2: 115148967, 115151868, 115154424, 115179121, 115196210; phospholipase D3/4: 115162388.
  1-Alkyl-2-acetyl-sn-glycerol => 2-Acetyl-1-alkyl-sn-glycero-3-phosphocholine. CDP-choline + 1-Alkyl-2-acetyl-sn-glycerol <=> CMP + 2-Acetyl-1-alkyl-sn-glycero-3-phosphocholine (R04321, EC 2.7.8.2). Catalysed by choline/ethanolamine phosphotransferase: 115166062, 115168957.
  2-Acetyl-1-alkyl-sn-glycero-3-phosphocholine => 1-Organyl-2-lyso-sn-glycero-3-phosphocholine. 2-Acetyl-1-alkyl-sn-glycero-3-phosphocholine + H2O <=> 1-Organyl-2-lyso-sn-glycero-3-phosphocholine + Acetate (R04452, EC 3.1.1.47). Catalysed by platelet-activating factor acetylhydrolase: pla2g7 (115165945), 115174546; platelet-activating factor acetylhydrolase IB subunit alpha: 115155024, 115163357, 115197240, 115206284.
  1-Organyl-2-lyso-sn-glycero-3-phosphocholine => 2-Acetyl-1-alkyl-sn-glycero-3-phosphocholine. Acetyl-CoA + 1-Organyl-2-lyso-sn-glycero-3-phosphocholine <=> CoA + 2-Acetyl-1-alkyl-sn-glycero-3-phosphocholine (R03437, EC 2.3.1.67). Catalysed by lysophosphatidylcholine acyltransferase / lyso-PAF acetyltransferase: 115167016, lpcat1 (115173821); lysophospholipid acyltransferase: lpcat4, 115198535.
  1-Organyl-2-lyso-sn-glycero-3-phosphocholine => 1-Radyl-2-acyl-sn-glycero-3-phosphocholine. Acyl-CoA + 1-Organyl-2-lyso-sn-glycero-3-phosphocholine <=> CoA + 1-Radyl-2-acyl-sn-glycero-3-phosphocholine (R03438, EC 2.3.1.23). Catalysed by lysophosphatidylcholine acyltransferase / lyso-PAF acetyltransferase: 115167016, lpcat1.
  1-Radyl-2-acyl-sn-glycero-3-phosphocholine => 1-Organyl-2-lyso-sn-glycero-3-phosphocholine. 1-Radyl-2-acyl-sn-glycero-3-phosphocholine + H2O <=> 1-Organyl-2-lyso-sn-glycero-3-phosphocholine + Carboxylate (R07387, EC 3.1.1.4). Catalysed by secretory phospholipase A2: pla2g12b, 115163411, 115164493, 115164645, 115171168, 115177963, 115178644, 115178659, 115191733, 115198616, 115199994, 115199995, 115202290, 115204156, 115206327, 115208664; phospholipase B1, membrane-associated: 115162797, si:dkey-177p2.18, 115174567, 115183108; cytosolic phospholipase A2: pla2g4ab, 115169910, 115192191, pla2g4f.1, 115194414, 115194416, 115194417, 115194418; calcium-independent phospholipase A2: 115147472, 115177739.
  2-Acyl-1-alkyl-sn-glycero-3-phosphate => 1-Alkyl-2-acylglycerol. 2-Acyl-1-alkyl-sn-glycero-3-phosphate + H2O <=> 1-Alkyl-2-acylglycerol + Orthophosphate (R04162, EC 3.1.3.4). Catalysed by phospholipid phosphatase: 115149379, 115157237, 115158277, 115158482, 115159170, 115164210, 115169542, 115171575, 115179862, 115182445, plpp3 (115192415), plpp2b (115192600), 115196178, 115200435, 115204313.
  1-Alkyl-2-acylglycerol => 1-Alkyl-2-acylglycerophosphoethanolamine. CDP-ethanolamine + 1-Alkyl-2-acylglycerol <=> CMP + 1-Alkyl-2-acylglycerophosphoethanolamine (R06364, EC 2.7.8.1). Catalysed by ethanolaminephosphotransferase: selenoi; choline/ethanolamine phosphotransferase: 115166062, 115168957.
  1-Alkyl-2-acylglycerol => 1-Radyl-2-acyl-sn-glycero-3-phosphocholine. 1-Alkyl-2-acylglycerol + CDP-choline <=> 1-Radyl-2-acyl-sn-glycero-3-phosphocholine + CMP (R07389, EC 2.7.8.2). Catalysed by choline/ethanolamine phosphotransferase: 115166062, 115168957.
  1-Alkyl-2-acylglycerol => Galactosyl-1-alkyl-2-acylglycerol. 1-Alkyl-2-acylglycerol + UDP-alpha-D-galactose <=> Galactosyl-1-alkyl-2-acylglycerol + UDP (R10804, EC 2.4.1.47). Catalysed by ceramide galactosyltransferase: ugt8 (115184006), 115184007.
  Acylglycerone phosphate => O-Alkylglycerone phosphate. Acylglycerone phosphate + Long-chain alcohol <=> O-Alkylglycerone phosphate + Long-chain acid anion (R04311, EC 2.5.1.26). Catalysed by alkyldihydroxyacetonephosphate synthase: 115155483, 115160788.
